L-arginine biosynthesis in Mycobacterium engbaekii

Class: Amino-acid biosynthesis. Proteins placed by automatic annotation (unreviewed entries).

Sub-pathway: N(2)-acetyl-L-ornithine from L-glutamate
Step 1 of 4: amino-acid N-acetyltransferase (EC 2.3.1.1); glutamate N-acetyltransferase (EC 2.3.1.35). Genes: argJ (AWC02_01875, A0A1X1U9I3)
  L-glutamate + acetyl-CoA = N-acetyl-L-glutamate + CoA + H(+) [RHEA:24292]
  N(2)-acetyl-L-ornithine + L-glutamate = N-acetyl-L-glutamate + L-ornithine [RHEA:15349]
Step 2 of 4: acetylglutamate kinase (EC 2.7.2.8). Genes: argB (AWC02_01880, A0A1X1U9H0)
  N-acetyl-L-glutamate + ATP = N-acetyl-L-glutamyl 5-phosphate + ADP [RHEA:14629]
Step 3 of 4: N-acetyl-gamma-glutamyl-phosphate reductase (EC 1.2.1.38). Genes: argC (AWC02_01870, A0A1X1U9I7)
  N-acetyl-L-glutamate 5-semialdehyde + phosphate + NADP(+) = N-acetyl-L-glutamyl 5-phosphate + NADPH + H(+) [RHEA:21588]
Step 4 of 4: acetylornithine transaminase (EC 2.6.1.11). Genes: argD (AWC02_01885, A0A1X1U9H7)
  N(2)-acetyl-L-ornithine + 2-oxoglutarate = N-acetyl-L-glutamate 5-semialdehyde + L-glutamate [RHEA:18049]

Sub-pathway: carbamoyl phosphate from bicarbonate
Step 1 of 1: carbamoyl-phosphate synthase (glutamine-hydrolyzing) (EC 6.3.5.5). Genes: carA (AWC02_06180, A0A1X1TZR7)
  hydrogencarbonate + L-glutamine + 2 ATP + H2O = carbamoyl phosphate + L-glutamate + 2 ADP + phosphate + 2 H(+) [RHEA:18633]
  L-glutamine + H2O = L-glutamate + NH4(+) [RHEA:15889]
Step 1 of 1: carbamoyl-phosphate synthase (glutamine-hydrolyzing) (EC 6.3.5.5); carbamoyl-phosphate synthase (ammonia) (EC 6.3.4.16). Genes: carB (AWC02_06175, A0A1X1TZ81)
  hydrogencarbonate + L-glutamine + 2 ATP + H2O = carbamoyl phosphate + L-glutamate + 2 ADP + phosphate + 2 H(+) [RHEA:18633]
  hydrogencarbonate + NH4(+) + 2 ATP = carbamoyl phosphate + 2 ADP + phosphate + 2 H(+) [RHEA:18029]

Sub-pathway: L-arginine from L-ornithine and carbamoyl phosphate
Step 2 of 3: argininosuccinate synthase (EC 6.3.4.5). Genes: argG (AWC02_01900, A0A1X1U9H5)
  L-citrulline + L-aspartate + ATP = 2-(N(omega)-L-arginino)succinate + AMP + diphosphate + H(+) [RHEA:10932]
Step 3 of 3: argininosuccinate lyase (EC 4.3.2.1). Genes: argH (AWC02_01905, A0A1X1U9Q7)
  2-(N(omega)-L-arginino)succinate = fumarate + L-arginine [RHEA:24020]

Not placed at a step:
Other members. Genes: argR (AWC02_01895, A0A1X1U9J1)
